L-isoleucine biosynthesis in Streptomyces venezuelae

Class: Amino-acid biosynthesis. Proteins placed by automatic annotation (unreviewed entries).

Sub-pathway: 2-oxobutanoate from pyruvate
Step 1 of 3: (R)-citramalate synthase (EC 2.3.3.21). Genes: DEJ47_27360 (A0A5P2BGX1)
  pyruvate + acetyl-CoA + H2O = (3R)-citramalate + CoA + H(+) [RHEA:19045]

Sub-pathway: L-isoleucine from 2-oxobutanoate
Step 1 of 4: acetolactate synthase (EC 2.2.1.6). Genes: DEJ47_27230 (A0A5P2BMR0), DEJ47_27235 (A0A5P2CM78)
  2 pyruvate + H(+) = (2S)-2-acetolactate + CO2 [RHEA:25249]
Step 2 of 4: ketol-acid reductoisomerase (NADP(+)) (EC 1.1.1.86); ketol-acid reductoisomerase [NAD(P)(+)] (EC 1.1.1.383). Genes: ilvC (DEJ47_27240, A0A5P2BKH0)
  (2R)-2,3-dihydroxy-3-methylbutanoate + NADP(+) = (2S)-2-acetolactate + NADPH + H(+) [RHEA:22068]
  (2R,3R)-2,3-dihydroxy-3-methylpentanoate + NADP(+) = (S)-2-ethyl-2-hydroxy-3-oxobutanoate + NADPH + H(+) [RHEA:13493]
Step 3 of 4: dihydroxy-acid dehydratase (EC 4.2.1.9). Genes: ilvD (DEJ47_21360, A0A5P2BEY5)
  (2R)-2,3-dihydroxy-3-methylbutanoate = 3-methyl-2-oxobutanoate + H2O [RHEA:24809]
  (2R,3R)-2,3-dihydroxy-3-methylpentanoate = (S)-3-methyl-2-oxopentanoate + H2O [RHEA:27694]
Step 4 of 4: branched-chain-amino-acid transaminase (EC 2.6.1.42). Genes: DEJ47_27325 (A0A5P2BHR8)
  L-valine + 2-oxoglutarate = 3-methyl-2-oxobutanoate + L-glutamate [RHEA:24813]
  L-isoleucine + 2-oxoglutarate = (S)-3-methyl-2-oxopentanoate + L-glutamate [RHEA:24801]
  L-leucine + 2-oxoglutarate = 4-methyl-2-oxopentanoate + L-glutamate [RHEA:18321]

Not placed at a step:
Other members. Genes: DEJ47_23960 (A0A5P2BGJ7)
